Pathway: Biosynthesis of enediyne antibiotics - Blastomonas sp. RAC04
KEGG pathway blas01059
Organism: Blastomonas sp. RAC04 (Prokaryotes > Bacteria > Alphaproteobacteria > Blastomonas)
Derived from the reference map by orthology, which does not show that the pathway is active here.
Class: Metabolism > Metabolism of terpenoids and polyketides

Enediyne natural products are potent antitumor antibiotics produced by a variety of Actinomycetes. Enediyne has a unique structure consisting of three building blocks: aromatic, sugar and enediyne core. The enediyne core contains two acetylenic groups conjugated to a double bond in a 9- or 10-membered ring, and it is synthesized by an iterative type I polyketide synthase and other tailoring proteins. The 10-membered enediyne such as calicheamicin also contains an allylic trisulfide group, which acts as a trigger for diradical formation. This diagram shows the biosynthesis of C-1027, maduropeptin, neocarzinostatin, kedarcidin and calicheamicin. Some aromatic moieties are synthesized via iterative type I polyketide synthases, and others are derived from chorismate and aromatic amino acids such as tyrosine and azatyrosine. Finally, the aromatic and sugar building blocks are attached to the enediyne core by acyltransferases, condensation enzymes and glucosyltransferases.

## Genes
- BSY18_1777: alpha/beta hydrolase family protein [K21159]
